Amino sugar and nucleotide sugar metabolism in unclassified Oscillibacter (metagenomic species pangenome msp_1312)
Subsystem of Gut microbiome atlas model msp_1312, a genome-scale metabolic model of unclassified Oscillibacter (metagenomic species pangenome msp_1312). It holds 9 reactions.
The model file names no subsystems; reactions are grouped by the subsystem or pathway that their identifiers have in BiGG, VMH, KEGG or MetaCyc, so a group may be only a fragment of its pathway.

1. Hexosaminidase, EC 3.2.1.52
   H2O + Chitobiose → 2 N-Acetyl-D-glucosamine  (cytosol)

2. D-Glucosamine 1-phosphate 1,6-phosphomutase, EC 5.4.2.10, 5.4.2.2
   D-Glucosamine1-phosphate ⇌ D-Glucosamine phosphate  (cytosol)

3. Acetyl-CoA:D-glucosamine-1-phosphate N-acetyltransferase, EC 2.3.1.157, 2.3.1.4
   Acetyl-CoA + D-Glucosamine1-phosphate → CoA + H+ + N-Acetyl-D-glucosamine1-phosphate  (cytosol)

4. UTP:N-acetyl-alpha-D-glucosamine-1-phosphate uridylyltransferase, EC 2.7.7.23
   UTP + N-Acetyl-D-glucosamine1-phosphate ⇌ PPi + UDP-N-acetylglucosamine  (cytosol)

5. UDP-N-acetyl-D-glucosamine 2-epimerase, EC 5.1.3.14
   UDP-N-acetylglucosamine ⇌ UDP-N-acetyl-D-mannosamine  (cytosol)

6. rxn01953, EC 3.1.4.-, 5.1.3.14
   H2O + UDP-N-acetyl-D-mannosamine → UDP + N-Acetyl-D-mannosamine  (cytosol)

7. Phosphoenolpyruvate:UDP-N-acetyl-D-glucosamine, EC 2.5.1.7
   UDP-N-acetylglucosamine + Phosphoenolpyruvate ⇌ Phosphate + H+ + UDP-N-acetylglucosamine enolpyruvate  (cytosol)

8. UDP-N-acetylmuramate:NADP+ oxidoreductase, EC 1.1.1.158
   NADH + H+ + UDP-N-acetylglucosamine enolpyruvate → NAD + UDP-MurNAc  (cytosol)

9. UDP-N-acetylmuramate:NADP+ oxidoreductase, EC 1.1.1.158
   NADPH + H+ + UDP-N-acetylglucosamine enolpyruvate → NADP + UDP-MurNAc  (cytosol)